# Other glycan degradation - Bacteroides zoogleoformans
KEGG pathway bzg00511
Organism: Bacteroides zoogleoformans (Prokaryotes > Bacteria > Bacteroidota > Bacteroides)
The steps and any description are KEGG's general ones. This genome's genes are matched to them by orthology.
Class: Metabolism > Glycan biosynthesis and metabolism

Genes:
C4H11_09345: sialidase [K01186; EC 3.2.1.18]
C4H11_13210: sialidase [K01186; EC 3.2.1.18]
C4H11_02260: glycoside hydrolase family 2 [K01190; EC 3.2.1.23]
C4H11_04230: beta-galactosidase [K01190; EC 3.2.1.23]
C4H11_06415: beta-galactosidase [K01190; EC 3.2.1.23]
C4H11_07810: beta-galactosidase [K01190; EC 3.2.1.23]
C4H11_07875: beta-galactosidase [K01190; EC 3.2.1.23]
C4H11_09385: beta-galactosidase [K01190; EC 3.2.1.23]
C4H11_09405: glycoside hydrolase family 2 [K01190; EC 3.2.1.23]
C4H11_04175: beta-N-acetylhexosaminidase [K12373; EC 3.2.1.52]
C4H11_07805: beta-N-acetylhexosaminidase [K12373; EC 3.2.1.52]
C4H11_07880: beta-N-acetylhexosaminidase [K12373; EC 3.2.1.52]
C4H11_11850: beta-hexosaminidase [K12373; EC 3.2.1.52]
C4H11_10080: glycoside hydrolase [K14459; EC 3.2.1.52]
C4H11_05330: alpha-L-fucosidase [K01206; EC 3.2.1.51]
C4H11_08745: alpha-1,3/4-fucosidase [K01206; EC 3.2.1.51]
C4H11_08840: alpha-L-fucosidase [K01206; EC 3.2.1.51]
C4H11_06205: glycoside hydrolase [K15923; EC 3.2.1.51]
C4H11_04150: beta-glycosidase [K01201; EC 3.2.1.45]
